One subsystem of AGORA2 Rubrobacter aplysinae RV113, a genome-scale metabolic model of Rubrobacter aplysinae RV113, version 2.01: 13 reactions and 13 genes.

1. Formate Dehydrogenase, EC 1.2.1.2
   Formate + NAD+ -> CO2 + NADH  (cytosol)
   Genes: (ABD53_RS06020 or ABD53_RS06025) or ABD53_RS06030 or ABD53_RS06010

2. Glyoxylate synthase, reversible, EC 2.3.3.9
   CoA + H+ + L-malate <-> Acetyl-CoA + glyoxylate + H2O  (cytosol)
   Genes: ABD53_RS01715

3. glyoxalate carboligase, EC 4.1.1.47
   2 glyoxylate + H+ -> 2-Hydroxy-3-oxopropanoate + CO2  (cytosol)
   Genes: ABD53_RS02850

4. hydroxypyruvate isomerase, EC 5.3.1.22
   3-hydroxypyruvate <-> 2-Hydroxy-3-oxopropanoate  (cytosol)
   Genes: ABD53_RS02860

5. tartronate semialdehyde reductase irreversible
   2-Hydroxy-3-oxopropanoate + H+ + NADH -> D-glycerate + NAD+  (cytosol)
   Genes: ABD53_RS02855

6. tartronate semialdehyde reductase, NADP, EC 1.1.1.60
   2-Hydroxy-3-oxopropanoate + H+ + NADPH <-> D-glycerate + NADP+  (cytosol)
   Genes: ABD53_RS02855

7. Glyoxylate Oxidase
   glyoxylate + H2O + NAD+ -> 2 H+ + NADH + oxalate(2-)  (cytosol)
   Genes: ABD53_RS03760

8. Glycolate dehydrogenase (NAD), EC 1.1.1.26
   glyoxylate + H+ + NADH -> glycolate + NAD+  (cytosol)
   Genes: ABD53_RS04330 and ABD53_RS04330

9. Glycolate oxidase, EC 1.1.3.15
   glycolate + O2 -> glyoxylate + Hydrogen peroxide  (cytosol)
   Genes: unknown gene and ABD53_RS00125

10. Glycolate Dehydrogenase (NADP), EC 1.1.1.79
   glyoxylate + H+ + NADPH -> glycolate + NADP+  (cytosol)
   Genes: ABD53_RS04330 and ABD53_RS04330

11. Glycolate oxidase, EC 1.1.3.15
   glycolate + Ubiquinone-8 -> glyoxylate + Ubiquinol-8  (cytosol)
   Genes: ABD53_RS00130 and ABD53_RS00125 and ABD53_RS00135

12. Glycolate oxidase, EC 1.1.3.15
   glycolate + Menaquinone 8 -> glyoxylate + Menaquinol 8  (cytosol)
   Genes: ABD53_RS00135 and ABD53_RS00130 and ABD53_RS00125

13. Glycolate oxidase, EC 1.1.3.15
   2-Demethylmenaquinone 8 + glycolate -> 2-Demethylmenaquinol 8 + glyoxylate  (cytosol)
   Genes: ABD53_RS00135 and ABD53_RS00125 and ABD53_RS00130

Subsystem: Glyoxylate and dicarboxylate metabolism